EMBL GEMs Brachymonas denitrificans DSM 15123: Reactions with no subsystem
Organism: Brachymonas denitrificans DSM 15123
22 reactions and 14 genes.

1. Alcohol dehydrogenase (propanol), EC 1.1.1.202
   Nicotinamide adenine dinucleotide + 1-Propanol <-> H+ + Nicotinamide adenine dinucleotide - reduced + Propanal  (cytosol)
   Genes: WP_091817523.1

2. Arsenate reductase (thioredoxin), EC 1.20.4.4
   Arsenate + Reduced thioredoxin -> Arsenite + H2O + Oxidized thioredoxin  (cytosol)

3. CYSS2, EC 2.5.1.47
   O-Acetyl-L-serine + Thiosulfate -> Acetate + S-Sulfo-L-cysteine  (cytosol)
   Genes: WP_091813041.1

4. SCYSSL
   2 Reduced glutathione + S-Sulfo-L-cysteine <-> L-Cysteine + Oxidized glutathione + H+ + Sulfite  (cytosol)

5. Biomass reaction
   0.000215957 10-Formyltetrahydrofolate + 0.497466 L-Alanine + 0.000215957 S-Adenosyl-L-methionine + 0.286451 L-Arginine + 0.233442 L-Asparagine + 0.233442 L-Aspartate + 52.4155 ATP + 0.00504062 Calcium + 0.00504062 Chloride + 0.000557809 Coenzyme A + 9.68419e-05 Co2+ + 0.129292 CTP + 0.000686609 Cu2+ + 0.0886878 L-Cysteine + 0.0253397 DATP + 0.0261638 DCTP + 0.0261638 DGTP + 0.0253397 DTTP + 0.000215957 Flavin adenine dinucleotide oxidized + 0.00650293 Fe2+ + 0.00756142 Fe3+ + 0.254849 L-Glutamine + 0.254849 L-Glutamate + 0.59329 Glycine + 0.208303 GTP + 47.0666 H2O + 0.0917461 L-Histidine + 0.281354 L-Isoleucine + 0.189029 Potassium + 0.436303 L-Leucine + 0.332324 L-Lysine + 0.148832 L-Methionine + 0.00840103 Magnesium + 0.000215957 5,10-Methylenetetrahydrofolate + 0.000669178 Mn2+ + 9.68419e-05 Menaquinol 8 + 0.00177318 Nicotinamide adenine dinucleotide + 0.000432883 Nicotinamide adenine dinucleotide phosphate + 0.179414 L-Phenylalanine + 0.214074 L-Proline + 0.000215957 Pyridoxal 5'-phosphate + 0.000215957 Riboflavin + 0.208977 L-Serine + 0.004201 Sulfate + 0.000215957 5,6,7,8-Tetrahydrofolate + 0.000215957 Thiamine diphosphate + 0.245675 L-Threonine + 0.0550478 L-Tryptophan + 0.133541 L-Tyrosine + 0.0968419 Undecaprenyl-diphospho-N-acetylmuramoyl-(N-acetylglucosamine)-L-ala-D-glu-meso-2,6-diaminopimeloyl-D-ala-D-ala + 0.139553 UTP + 0.409798 L-Valine + 0.000330231 Zinc -> 52.2462 ADP + 52.2462 H+ + 52.242 Phosphate + 0.749462 Diphosphate  (cytosol)

6. 3 hydroxyacyl CoA dehydratase  3 hydroxydodecanoyl CoA
   (S)-3-Hydroxydodecanoyl-CoA <-> H2O + Trans Dodec 2 enoyl CoA  (cytosol)
   Genes: WP_091816004.1

7. NAD(P)H-flavin oxidoreductase, EC 1.5.1.39
   Reduced FMN + Nicotinamide adenine dinucleotide phosphate -> FMN + H+ + Nicotinamide adenine dinucleotide phosphate - reduced  (cytosol)
   Genes: WP_091815405.1

8. Glutaredoxin reductase, EC 1.8.4.2
   Glutaredoxin (oxidized) + 2 Reduced glutathione -> Glutaredoxin (reduced) + Oxidized glutathione  (cytosol)
   Genes: WP_091814578.1 or WP_091818002.1

9. 3 hydroxyacyl CoA dehydrogenase  acetoacetyl CoA
   Acetoacetyl-CoA + H+ + Nicotinamide adenine dinucleotide - reduced <-> Nicotinamide adenine dinucleotide + S 3 Hydroxybutyryl CoA  (cytosol)
   Genes: WP_091813138.1 or WP_091817823.1

10. 3 hydroxyacyl CoA dehydratase  3 hydroxybutanoyl CoA
   S 3 Hydroxybutyryl CoA <-> Crotonoyl-CoA + H2O  (cytosol)
   Genes: WP_091816004.1

11. 3-ketoacyl-CoA thiolase, EC 2.3.1.9
   3-Oxohexanoyl-CoA + Coenzyme A -> Acetyl-CoA + Butanoyl-CoA  (cytosol)
   Genes: WP_091812671.1 or WP_091813232.1

12. Hydroxymethylglutaryl CoA synthase (ir), EC 2.3.3.10
   Acetoacetyl-CoA + Acetyl-CoA + H2O -> Coenzyme A + H+ + Hydroxymethylglutaryl CoA  (cytosol)

13. Pyruvate synthase
   Coenzyme A + Pyruvate + Ferredoxin (oxidized form 4:2) <-> Acetyl-CoA + CO2 + H+ + Ferredoxin (reduced form 4:2)  (cytosol)

14. 3-ketoacyl-CoA thiolase, EC 2.3.1.9
   3-Oxooctanoyl-CoA + Coenzyme A -> Acetyl-CoA + Hexanoyl-CoA (n-C6:0CoA)  (cytosol)
   Genes: WP_091812671.1

15. 3-ketoacyl-CoA thiolase, EC 2.3.1.9
   3-Oxodecanoyl-CoA + Coenzyme A -> Acetyl-CoA + Octanoyl-CoA (n-C8:0CoA)  (cytosol)
   Genes: WP_091812671.1

16. 3-ketoacyl-CoA thiolase, EC 2.3.1.9
   3-Oxododecanoyl-CoA + Coenzyme A -> Acetyl-CoA + Decanoyl-CoA (n-C10:0CoA)  (cytosol)
   Genes: WP_091812671.1

17. 3-ketoacyl-CoA thiolase, EC 2.3.1.9
   3-Oxotetradecanoyl-CoA + Coenzyme A -> Acetyl-CoA + Dodecanoyl-CoA (n-C12:0CoA)  (cytosol)
   Genes: WP_091812671.1

18. 3-ketoacyl-CoA thiolase, EC 2.3.1.9
   3-Oxohexadecanoyl-CoA + Coenzyme A -> Acetyl-CoA + Tetradecanoyl-CoA (n-C14:0CoA)  (cytosol)
   Genes: WP_091812671.1

19. OP4ENH3, EC 4.2.1.80
   H2O + 2-Oxopent-4-enoate -> 4-Hydroxy-2-oxopentanoate  (cytosol)
   Genes: WP_091816357.1

20. HOPNTAL3, EC 4.1.3.39
   4-Hydroxy-2-oxopentanoate -> Acetaldehyde + Pyruvate  (cytosol)
   Genes: WP_091816362.1

21. Alcohol dehydrogenase (ethanol, NADP), EC 1.1.1.71
   Acetaldehyde + H+ + Nicotinamide adenine dinucleotide phosphate - reduced -> Ethanol + Nicotinamide adenine dinucleotide phosphate  (cytosol)
   Genes: WP_091813981.1

22. Phosphoglycerate mutase, EC 5.4.2.12
   3-Phospho-D-glycerate <-> D-Glycerate 2-phosphate  (cytosol)
   Genes: WP_091813559.1

Genes: WP_091813981.1, WP_091817523.1, WP_091813041.1, WP_091816004.1, WP_091815405.1, WP_091814578.1, WP_091818002.1, WP_091813138.1, WP_091817823.1, WP_091816362.1, WP_091812671.1, WP_091813232.1, WP_091816357.1, WP_091813559.1